A KEGG organism pathway
Organism: Poecilia mexicana (shortfin molly) (Eukaryotes > Animals > Fishes > other Teleostei)
The steps and any description are KEGG's general ones. This genome's genes are matched to them by orthology.

Interactions and regulation (reference wiring, genes placed by orthology)
tnfa activates tnfrsf1a/106921698 [TNFRSF1A] and tnfrsf1b.
tnfrsf1a/106921698 [TNFRSF1A] activates tradd.
tradd activates traf2b/106917048 [TRAF2]/106930528 [TRAF2].
traf2b/106917048 [TRAF2]/106930528 [TRAF2] indirectly activates mtor, mapk8a group (mapk8a, mapk10, mapk9, mapk8b) and ikbkb group (ikbkb, ikbkg, 106915153 [IKBKA], 106915993 [IKBKA]).
mtor inhibits irs2b group (irs2b, irs4b, 106904791 [IRS1], 106934130 [IRS1], 106906991 [IRS2]).
ikbkb group activates nfkbiaa/nfkbiab/nfkbie by phosphorylation.
ikbkb group inhibits irs2b group by phosphorylation.
mapk8a group inhibits irs2b group by phosphorylation.
tnfrsf1b activates traf2b/106917048 [TRAF2]/106930528 [TRAF2].
nfkb1/rela dissociates from nfkbiaa/nfkbiab/nfkbie.
nfkb1/rela induces expression of socs3a/socs3b.
socs3a/socs3b inhibits irs2b group, lepr/106928665 [LEPR] and jak2a/jak2b.
lepr/106928665 [LEPR] activates jak2a/jak2b.
lepr/106928665 [LEPR] indirectly activates ppara/pparab and stk11/106933334 [STK11].
jak2a/jak2b activates stat3/106904928 [STAT3] and ptpn11a/ptpn11b by phosphorylation.
stat3/106904928 [STAT3] induces expression of socs3a/socs3b, pomca/106919916 [POMC]/106905501 [POMC] and cpt1b group (cpt1b, cpt1ab, 106906110 [CPT1A], 106932734 [CPT1A]).
stat3/106904928 [STAT3] represses expression of ppargc1a, agrp/asip2b and npy/106928243 [NPY].
cpt1b group is linked to acsl4a group (acsl4a, acsl2, acsl1a, acsl3a, acsl6, acsl5, acsl3b, acsbg2, 106931038 [ACSL], 106922682 [ACSBG]) via Acyl-CoA.
acsl4a group is linked to Fatty acid (relation type not given).
ppara/pparab induces expression of cpt1b group.
ppara/pparab is linked to Long-chain fatty acid (relation type not given).
stk11/106933334 [STK11] activates prkaa2 group (prkaa2, prkaa1, prkab1b, prkab2, prkab1a, prkag3a, prkag1, prkag3b, 106919797 [PRKAG], 106911661 [PRKAG]) by phosphorylation.
prkaa2 group indirectly activates slc2a4 group (slc2a4, slc2a1b, slc2a1c, 106926582 [SLC2A1]).
prkaa2 group indirectly inhibits pck2/pck1 and g6pc3 group (g6pc3, g6pc2, g6pc1a.2, g6pc1a.1).
prkaa2 group inhibits acacb by phosphorylation.
acacb is linked to cpt1b group via Malonyl-CoA.
prkcq activates ikbkb group and mapk8a group.
prkcq is linked to Diacylglycerol (relation type not given).
akt1 group (akt1, akt2, akt3b, akt3a) is linked to N-Acylsphingosine (relation type not given).
cd36 is linked to Fatty acid (relation type not given).
lepb/106926646 [LEP] activates lepr/106928665 [LEPR].
adipor2/adipor1a indirectly activates ppara/pparab.
adipor2/adipor1a binds appl1.
Calcium cation activates camkk2.
camkk2 activates prkaa2 group by phosphorylation.
rxraa group (rxraa, rxrba, rxrgb, 106903438 [RXRA]) is linked to 9-cis-Retinoic acid (relation type not given).

Genes
tnfa (106908735): tumor necrosis factor superfamily, member 2 [K03156]
tnfrsf1a (106921375): tumor necrosis factor receptor superfamily member 1A [K03158]
106921698: tumor necrosis factor receptor superfamily member 10B-like [K03158]
tradd (106913976): tumor necrosis factor receptor type 1-associated DEATH domain protein [K03171]
tnfrsf1b (106926090): tumor necrosis factor receptor superfamily member 5-like [K05141]
106917048: TNF receptor-associated factor 2-like [K03173; EC 2.3.2.27]
traf2b (106917430): TNF receptor-associated factor 2 isoform X1 [K03173; EC 2.3.2.27]
106930528: TNF receptor-associated factor 2-like isoform X1 [K03173; EC 2.3.2.27]
mtor (106934105): serine/threonine-protein kinase mTOR isoform X1 [K07203; EC 2.7.11.1]
mapk8a (106915127): mitogen-activated protein kinase 8-like isoform X1 [K04440; EC 2.7.11.24]
mapk10 (106917997): mitogen-activated protein kinase 10 isoform X1 [K04440; EC 2.7.11.24]
mapk9 (106920878): mitogen-activated protein kinase 9-like isoform X1 [K04440; EC 2.7.11.24]
mapk8b (106924329): mitogen-activated protein kinase 8 isoform X1 [K04440; EC 2.7.11.24]
106915153: inhibitor of nuclear factor kappa-B kinase subunit alpha-like [K04467; EC 2.7.11.10]
106915993: inhibitor of nuclear factor kappa-B kinase subunit alpha-like [K04467; EC 2.7.11.10]
ikbkb (106921755): inhibitor of nuclear factor kappa-B kinase subunit beta [K07209; EC 2.7.11.10]
ikbkg (106907785): NF-kappa-B essential modulator isoform X1 [K07210]
nfkbiaa (106904394): NF-kappa-B inhibitor alpha-like [K04734]
nfkbiab (106922947): NF-kappa-B inhibitor alpha [K04734]
nfkbie (106932533): NF-kappa-B inhibitor epsilon [K05872]
nfkb1 (106922882): LOW QUALITY PROTEIN: nuclear factor NF-kappa-B p105 subunit [K02580]
rela (106907458): transcription factor p65-like [K04735]
socs3a (106920078): suppressor of cytokine signaling 3 [K04696]
socs3b (106927467): suppressor of cytokine signaling 3-like [K04696]
106904791: insulin receptor substrate 1 [K16172]
106934130: insulin receptor substrate 1 [K16172]
106906991: insulin receptor substrate 2 [K07187]
irs2b (106927476): insulin receptor substrate 2 [K07187]
irs4b (106929252): insulin receptor substrate 2 [K07187]
akt1 (106913936): RAC-alpha serine/threonine-protein kinase [K04456; EC 2.7.11.1]
akt2 (106932106): RAC-beta serine/threonine-protein kinase [K04456; EC 2.7.11.1]
akt3b (106933633): RAC-gamma serine/threonine-protein kinase-like isoform X1 [K04456; EC 2.7.11.1]
akt3a (106927524): RAC-gamma serine/threonine-protein kinase [K04456; EC 2.7.11.1]
cd36 (106927268): platelet glycoprotein 4 [K06259]
acsl4a (106905140): long-chain-fatty-acid--CoA ligase 4 [K01897; EC 6.2.1.3]
acsl2 (106914978): long-chain-fatty-acid--CoA ligase 1-like [K01897; EC 6.2.1.3]
acsl1a (106919310): long-chain-fatty-acid--CoA ligase 1 isoform X1 [K01897; EC 6.2.1.3]
acsl3a (106920629): long-chain-fatty-acid--CoA ligase 3 [K01897; EC 6.2.1.3]
acsl6 (106920965): long-chain-fatty-acid--CoA ligase 6-like isoform X1 [K01897; EC 6.2.1.3]
acsl5 (106921404): long-chain-fatty-acid--CoA ligase 5 [K01897; EC 6.2.1.3]
106931038: long-chain-fatty-acid--CoA ligase 1-like [K01897; EC 6.2.1.3]
acsl3b (106931456): long-chain-fatty-acid--CoA ligase 3-like [K01897; EC 6.2.1.3]
106922682: long-chain-fatty-acid--CoA ligase ACSBG2-like [K15013; EC 6.2.1.3]
acsbg2 (106929967): long-chain-fatty-acid--CoA ligase ACSBG2-like isoform X1 [K15013; EC 6.2.1.3]
prkcq (106917103): protein kinase C theta type [K18052; EC 2.7.11.13]
lepb (106918889): leptin [K05424]
106926646: leptin [K05424]
lepr (106921193): leptin receptor isoform X1 [K05062]
106928665: leptin receptor-like [K05062]
jak2a (106915593): tyrosine-protein kinase JAK2 [K04447; EC 2.7.10.2]
jak2b (106933859): tyrosine-protein kinase JAK2-like [K04447; EC 2.7.10.2]
106904928: signal transducer and activator of transcription 3 [K04692]
stat3 (106931289): signal transducer and activator of transcription 3 isoform X1 [K04692]
106919916: proopiomelanocortin [K05228]
106905501: proopiomelanocortin [K05228]
pomca (106924457): proopiomelanocortin [K05228]
agrp (106911580): agouti-related protein-like [K05231]
asip2b (106920592): agouti-signaling protein-like [K05231]
npy (106903255): neuropeptide Y [K05232]
106928243: neuropeptide Y [K05232]
ppargc1a (106917273): peroxisome proliferator-activated receptor gamma coactivator 1-alpha isoform X1 [K07202]
pck2 (106909565): phosphoenolpyruvate carboxykinase, cytosolic [GTP]-like isoform X1 [K01596; EC 4.1.1.32]
pck1 (106926981): phosphoenolpyruvate carboxykinase, cytosolic [GTP] [K01596; EC 4.1.1.32]
g6pc3 (106919510): glucose-6-phosphatase 3 [K01084; EC 3.1.3.9]
g6pc2 (106926444): glucose-6-phosphatase 2 [K01084; EC 3.1.3.9]
g6pc1a.2 (106933898): glucose-6-phosphatase [K01084; EC 3.1.3.9]
g6pc1a.1 (106933899): glucose-6-phosphatase-like [K01084; EC 3.1.3.9]
ptpn11a (106908907): tyrosine-protein phosphatase non-receptor type 11 isoform X1 [K07293; EC 3.1.3.48]
ptpn11b (106932994): tyrosine-protein phosphatase non-receptor type 11-like [K07293; EC 3.1.3.48]
ppara (106916621): peroxisome proliferator-activated receptor alpha [K07294]
pparab (106917146): peroxisome proliferator-activated receptor alpha-like [K07294]
106903438: retinoic acid receptor RXR-beta-A-like isoform X1 [K08524]
rxraa (106928697): retinoic acid receptor RXR-alpha-A-like isoform X1 [K08524]
rxrba (106934276): retinoic acid receptor RXR-beta-A isoform X1 [K08525]
rxrgb (106916811): retinoic acid receptor RXR-gamma-B-like isoform X1 [K08526]
adipor2 (106921111): adiponectin receptor protein 2-like [K07297]
adipor1a (106928167): adiponectin receptor protein 1 [K07297]
appl1 (106905981): DCC-interacting protein 13-alpha [K08733]
stk11 (106905428): serine/threonine-protein kinase STK11 [K07298; EC 2.7.11.1]
106933334: serine/threonine-protein kinase STK11-like [K07298; EC 2.7.11.1]
camkk2 (106918312): calcium/calmodulin-dependent protein kinase kinase 2 [K07359; EC 2.7.11.17]
prkaa2 (106926166): 5'-AMP-activated protein kinase catalytic subunit alpha-2 [K07198; EC 2.7.11.31]
prkaa1 (106924337): 5'-AMP-activated protein kinase catalytic subunit alpha-1 [K07198; EC 2.7.11.31]
prkab1b (106906561): 5'-AMP-activated protein kinase, regulatory beta subunit [K07199]
prkab2 (106927904): 5'-AMP-activated protein kinase, regulatory beta subunit [K07199]
prkab1a (106921617): 5'-AMP-activated protein kinase subunit beta-1 [K07199]
106919797: 5'-AMP-activated protein kinase, regulatory gamma subunit [K07200]
prkag3a (106905100): 5'-AMP-activated protein kinase subunit gamma-3 isoform X1 [K07200]
prkag1 (106906316): 5'-AMP-activated protein kinase subunit gamma-1 [K07200]
106911661: 5'-AMP-activated protein kinase, regulatory gamma subunit [K07200]
prkag3b (106930974): 5'-AMP-activated protein kinase, regulatory gamma subunit [K07200]
acacb (106918451): acetyl-CoA carboxylase 2 isoform X1 [K01946; EC 6.4.1.2, 6.3.4.14, 2.1.3.15]
cpt1b (106906041): carnitine O-palmitoyltransferase 1, muscle isoform [K08765; EC 2.3.1.21]
106906110: carnitine O-palmitoyltransferase 1, liver isoform-like isoform X1 [K08765; EC 2.3.1.21]
106932734: carnitine O-palmitoyltransferase 1, liver isoform-like [K08765; EC 2.3.1.21]
cpt1ab (106927357): carnitine O-palmitoyltransferase 1, liver isoform-like isoform X1 [K08765; EC 2.3.1.21]
slc2a1b (106918249): solute carrier family 2, facilitated glucose transporter member 1-like [K07299]
106926582: solute carrier family 2, facilitated glucose transporter member 1-like [K07299]
slc2a1c (106922448): solute carrier family 2, facilitated glucose transporter member 1-like isoform X1 [K07299]
slc2a4 (106919125): solute carrier family 2, facilitated glucose transporter member 4 [K07191]

Compounds on the reference map, across all species
Acyl-CoA; Calcium cation; Malonyl-CoA; Fatty acid; Diacylglycerol; N-Acylsphingosine; Long-chain fatty acid; 9-cis-Retinoic acid

The pathway described above: Adipocytokine signaling pathway - Poecilia mexicana (shortfin molly)
KEGG pathway pmei04920
Class: Organismal Systems > Endocrine system

Increased adipocyte volume and number are positively correlated with leptin production, and negatively correlated with production of adiponectin. Leptin is an important regulator of energy intake and metabolic rate primarily by acting at hypothalamic nuclei. Leptin exerts its anorectic effects by modulating the levels of neuropeptides such as NPY, AGRP, and alpha-MSH. This leptin action is through the JAK kinase, STAT3 phosphorylation, and nuclear transcriptional effect. Adiponectin lowers plasma glucose and FFAs. These effects are partly accounted for by adiponectin-induced AMPK activation, which in turn stimulates skeletal muscle fatty acid oxidation and glucose uptake. Furthermore, activation of AMPK by adiponectin suppresses endogenous glucose production, concomitantly with inhibition of PEPCK and G6Pase expression. The proinflammatory cytokine TNFalpha has been implicated as a link between obesity and insulin resistance. TNFalpha interferes with early steps of insulin signaling. Several data have shown that TNFalpha inhibits IRS1 tyrosine phosphorylation by promoting its serine phosphorylation. Among the serine/threonine kinases activated by TNFalpha, JNK, mTOR and IKK have been shown to be involved in this phosphorylation.

Related pathways
MAPK signaling pathway; Insulin signaling pathway
